Selenocysteinyl-tRNA(Sec) biosynthesis in Rhizobacter terrae

Class: Aminoacyl-tRNA biosynthesis. Proteins placed by automatic annotation (unreviewed entries).

Sub-pathway: L-seryl-tRNA(Sec) from L-serine and tRNA(Sec)
Step 1 of 1: serine--tRNA ligase (EC 6.1.1.11). Genes: serS (DZC73_03930, A0A3N7HV70)
  tRNA(Ser) + L-serine + ATP = L-seryl-tRNA(Ser) + AMP + diphosphate + H(+) [RHEA:12292]
  tRNA(Sec) + L-serine + ATP = L-seryl-tRNA(Sec) + AMP + diphosphate + H(+) [RHEA:42580]
